Organism: Phaethon lepturus. Proteins placed by automatic annotation (unreviewed entries).

Sub-pathway: kynurenate from L-kynurenine
Step 1 of 2: kynurenine--oxoglutarate transaminase (EC 2.6.1.7); cysteine-S-conjugate beta-lyase (EC 4.4.1.13); kynurenine--glyoxylate transaminase (EC 2.6.1.63). Genes: N335_04631 (A0A091TBH8)
  L-kynurenine + 2-oxoglutarate = kynurenate + L-glutamate + H2O [RHEA:65560]
  an S-substituted L-cysteine + H2O = a thiol + pyruvate + NH4(+) [RHEA:18121]
  L-kynurenine + glyoxylate = kynurenate + glycine + H2O [RHEA:65896]
  3-hydroxy-L-kynurenine + glyoxylate = xanthurenate + glycine + H2O [RHEA:65900]

Pathway: L-kynurenine degradation (amino-acid degradation) in Phaethon lepturus.
